Polypeptide chain elongation in Kockovaella imperatae

Class: Protein biosynthesis. Proteins placed by automatic annotation (unreviewed entries).

Member. Genes: BD324DRAFT_617052 (A0A1Y1USR6)
  ATP + H2O = ADP + phosphate + H(+) [RHEA:13065]
Other members. Genes: MEF1 (BD324DRAFT_582547, A0A1Y1UAI5)
